3-methylthiopropanoate biosynthesis

Organism: Ricinus communis
Source: CastorbeanCyc enzyme list, placed on PMN pathways by enzyme name (computationally predicted pathway/genome database)

Identifier: PWY-5389
Synonyms: methylthiopropionate biosynthesis
Pathway class: Sulfur-Containing Secondary Compound Biosynthesis
Evidence in the reference record: computational

Summary (from the reference record of this pathway):
General Background 3-Methylthiopropionate is produced by several routes: (i) catabolism of methionine [PMID 479166], (ii) demethylation of dimethylsulfoniopropionate in bacteria [PMID 8899985] or (iii) a shunt route of the methylthiopropionate biosynthesis. In the latter route, represented here, 1,2-dihydroxy-3-keto-5-methylthiopentene is oxidized to formate and 3-methylthioproprionate. The purpose of this shunt route, also known as the off-pathway reaction of methionine salvage, is yet unknown; it has been postulated that it might provide a mechanism for regulating methionine levels in vivo [PMID 11371200]. This Pathway in Plants: In plants, the production of 3-methylthiopropionate remains uncertain. Indeed, this compound is cytotoxic to plant cells and has been reported in leaves of cassava infected by Xanthomonas campestris as a blight-inducing toxin. and is produced by phytopathogens and by soil-organisms for which it is described as an antimicrobial substance that also affects the growth of plant seedlings [PMID 12715879]. Key Notes on the plant Enzymes: The enzyme responsible for the formation of 3-S-methylmercaptopropionate is acireductone dioxygenase. This enzyme has been found in a number of species and has been shown to be involved in the catalysis of two reactions: the Fe2+-dependent conversion of 1,2-dihydroxy-5-(methylthio)pent-1-en-3-one into 2-oxo-4-methylthiobutanoate (EC 1.13.11.53) and the Ni2+-dependent conversion of the same substrate into 3-S-methylmercaptopropionate (EC 1.13.11.54) [PMID 16989860]. This enzyme has been characterized for Klebsiella pneumoniae (see acireductone dioxygenase [Ni(II)-requiring]) and in rice. The latter was shown to catalyze mostly the Fe2+-acireductone dioxygenase step. Indeed, this enzyme appears to have a preference for Fe2+ rather than Ni2+ suggesting it might be involved mostly in the methionine salvage I (bacteria and plants) rather than the shunt pathway producing the cytotoxic compound 3-S-methylthiopropionate [PMID 16297065].

Reaction steps:
1. 1,2-dihydroxy-5-(methylsulfanyl)pent-1-en-3-one + dioxygen => H+ + 3-(methylsulfanyl)propanoate + formate + carbon monoxide (EC 1.13.11.53; R146-RXN)
   enzyme: 1,2-dihydroxy-5-(methylthio)pent-1-en-3-one:oxygen oxidoreductase (formate- and CO-forming), encoded by 29844.T000069

Genes (1): 29844.T000069
